Organism: Homo sapiens

Predicted complexes listed under this subunit:
1. TMEM45B, [this subunit] [hu.MAP3]

Subunit: ERP27